Lipid A biosynthesis in Tepidiforma bonchosmolovskayae 3753O

Genome GCF_008838325.1 (Chloroflexota); 2 of 9 orthologous groups present.

- LpxD, UDP-3-O-[3-hydroxymyristoyl] glucosamine N-acyltransferase (COG1044; EC 2.3.1.191): Tbon_RS02435 (WP_158066137.1, 202 aa)
- LpxP, Palmitoleoyl-ACP: Kdo2-lipid-IV acyltransferase (COG1560; EC 2.3.1.242): Tbon_RS02370 (WP_158066124.1, 316 aa), Tbon_RS02375 (WP_192498076.1, 284 aa)
Not found in this genome: LpxA (COG1043), LpxC (COG0774), LpxB (COG0763), LpxK (COG1663), KdsA (COG2877), KdsB (COG1212), KdtA (COG1519)
